A KEGG organism pathway
Organism: Citrobacter sp. TSA-1 (Prokaryotes > Bacteria > Enterobacteria > Citrobacter)
Genes are placed on KEGG's reference pathway by orthology. The organism may not use every step.

[Reaction sequence 1]
Step 1: L-Aspartate => 4-Phospho-L-aspartate. ATP + L-Aspartate <=> ADP + 4-Phospho-L-aspartate (R00480, EC 2.7.2.4). Catalysed by aspartate kinase: lysC (HF677_010645), lysC (HF677_022180); bifunctional aspartokinase / homoserine dehydrogenase 1: thrA (HF677_019950); bifunctional aspartokinase / homoserine dehydrogenase 2: metL (HF677_022625).
Step 2: 4-Phospho-L-aspartate => L-Aspartate 4-semialdehyde. L-Aspartate 4-semialdehyde + Orthophosphate + NADP+ <=> 4-Phospho-L-aspartate + NADPH + H+ (R02291, EC 1.2.1.11). Catalysed by aspartate-semialdehyde dehydrogenase: asd (HF677_001345).
Step 3: L-Aspartate 4-semialdehyde <=> L-Homoserine. L-Homoserine + NAD+ <=> L-Aspartate 4-semialdehyde + NADH + H+ (R01773, EC 1.1.1.3). Catalysed by bifunctional aspartokinase / homoserine dehydrogenase 1: thrA; bifunctional aspartokinase / homoserine dehydrogenase 2: metL. Alternatively: L-Homoserine + NADP+ <=> L-Aspartate 4-semialdehyde + NADPH + H+ (R01775, EC 1.1.1.3). Catalysed by bifunctional aspartokinase / homoserine dehydrogenase 1: thrA; bifunctional aspartokinase / homoserine dehydrogenase 2: metL.
Step 4: L-Homoserine => O-Phospho-L-homoserine. ATP + L-Homoserine <=> ADP + O-Phospho-L-homoserine (R01771, EC 2.7.1.39). Catalysed by homoserine kinase: thrB (HF677_019945).
Step 5: O-Phospho-L-homoserine => L-Threonine. O-Phospho-L-homoserine + H2O <=> L-Threonine + Orthophosphate (R01466, EC 4.2.3.1). Catalysed by threonine synthase: thrC (HF677_019940).

[Reaction sequence 2]
Step 1: 3-Phospho-D-glycerate <=> 3-Phosphonooxypyruvate. 3-Phospho-D-glycerate + NAD+ <=> 3-Phosphonooxypyruvate + NADH + H+ (R01513, EC 1.1.1.95). Catalysed by D-3-phosphoglycerate dehydrogenase / 2-oxoglutarate reductase: serA (HF677_004065).
Step 2: 3-Phosphonooxypyruvate <=> O-Phospho-L-serine. O-Phospho-L-serine + 2-Oxoglutarate <=> 3-Phosphonooxypyruvate + L-Glutamate (R04173, EC 2.6.1.52). Catalysed by phosphoserine aminotransferase: serC (HF677_015300).
Step 3: O-Phospho-L-serine => L-Serine. O-Phospho-L-serine + H2O <=> L-Serine + Orthophosphate (R00582, EC 3.1.3.3). Catalysed by phosphoserine phosphatase: serB (HF677_020035).

[Reaction sequence 3]
Step 1: Glycine + Lipoylprotein <=> [Protein]-S8-aminomethyldihydrolipoyllysine + CO2 (R03425, EC 1.4.4.2). Catalysed by glycine cleavage system P protein (glycine dehydrogenase): gcvP (HF677_004115).
Step 2: [Protein]-S8-aminomethyldihydrolipoyllysine + Tetrahydrofolate <=> Dihydrolipoylprotein + 5,10-Methylenetetrahydrofolate + Ammonia (R04125, EC 2.1.2.10). Catalysed by glycine cleavage system T protein (aminomethyltransferase): gcvT (HF677_004105).
Step 3: Dihydrolipoylprotein => Lipoylprotein. Dihydrolipoylprotein + NAD+ <=> Lipoylprotein + NADH + H+ (R03815, EC 1.8.1.4). Catalysed by dihydrolipoyl dehydrogenase: lpdA (HF677_019335).
Step 4: From the substrate of step 2: Glycine + Tetrahydrofolate => Ammonia + 5,10-Methylenetetrahydrofolate. Glycine + Tetrahydrofolate + NAD+ <=> 5,10-Methylenetetrahydrofolate + Ammonia + CO2 + NADH + H+ (R01221, EC 1.4.1.27). Catalysed by glycine cleavage system P protein (glycine dehydrogenase): gcvP; dihydrolipoyl dehydrogenase: lpdA; glycine cleavage system T protein (aminomethyltransferase): gcvT; glycine cleavage system H protein: gcvH (HF677_004110).

[Further reactions]
* L-Aspartate 4-semialdehyde => L-2,4-Diaminobutanoate. L-Glutamate + L-Aspartate 4-semialdehyde <=> 2-Oxoglutarate + L-2,4-Diaminobutanoate (R06977, EC 2.6.1.76). Catalysed by diaminobutyrate-2-oxoglutarate transaminase: HF677_010650.
* Glycine <=> L-Serine. 5,10-Methylenetetrahydrofolate + Glycine + H2O <=> Tetrahydrofolate + L-Serine (R00945, EC 2.1.2.1). Catalysed by glycine hydroxymethyltransferase: glyA (HF677_006300).
* L-Serine => Pyruvate. L-Serine <=> Pyruvate + Ammonia (R00220, EC 4.3.1.17, 4.3.1.19). Catalysed by L-serine dehydratase: tdcG (HF677_002805), HF677_004615, sdaA (HF677_010245); threonine dehydratase: tdcB (HF677_002780), ilvA (HF677_024305).
* Betaine aldehyde => Betaine. Betaine aldehyde + NAD+ + H2O <=> Betaine + NADH + 2 H+ (R02565, EC 1.2.1.8). Catalysed by betaine-aldehyde dehydrogenase: HF677_012780.
* Betaine aldehyde => Betaine. Betaine aldehyde + NADP+ + H2O <=> Betaine + NADPH + 2 H+ (R02566, EC 1.2.1.8). Catalysed by betaine-aldehyde dehydrogenase: HF677_012780.
* L-2,4-Diaminobutanoate => 1,3-Diaminopropane. L-2,4-Diaminobutanoate <=> 1,3-Diaminopropane + CO2 (R07650, EC 4.1.1.86). Catalysed by L-2,4-diaminobutyrate decarboxylase: HF677_010655.
* L-Threonine <=> Glycine. L-Threonine <=> Glycine + Acetaldehyde (R00751, EC 4.1.2.48). Catalysed by threonine aldolase: ltaE (HF677_008665).
* Glycine <=> L-2-Amino-3-oxobutanoic acid. Acetyl-CoA + Glycine <=> CoA + L-2-Amino-3-oxobutanoic acid (R00371, EC 2.3.1.29). Catalysed by glycine C-acetyltransferase: kbl (HF677_000540).
* Glycine <=> L-Allothreonine. L-Allothreonine <=> Glycine + Acetaldehyde (R06171, EC 4.1.2.48). Catalysed by threonine aldolase: ltaE.
* L-Allothreonine => L-2-Amino-3-oxobutanoic acid. L-Allothreonine + NADP+ <=> L-2-Amino-3-oxobutanoic acid + NADPH + H+ (R10851, EC 1.1.1.381). Catalysed by 3-hydroxy acid dehydrogenase / malonic semialdehyde reductase: ydfG (HF677_012050).
* L-Threonine => 2-Oxobutanoate. L-Threonine <=> 2-Oxobutanoate + Ammonia (R00996, EC 4.3.1.19). Catalysed by threonine dehydratase: tdcB, ilvA.
* L-Threonine => L-2-Amino-3-oxobutanoic acid. L-Threonine + NAD+ <=> L-2-Amino-3-oxobutanoic acid + NADH + H+ (R01465, EC 1.1.1.103). Catalysed by threonine 3-dehydrogenase: tdh (HF677_000545).
* L-Serine <=> D-Serine (R00589, EC 5.1.1.10). Catalysed by amino-acid racemase: HF677_004375.
* D-Serine <=> Pyruvate. D-Serine <=> Pyruvate + Ammonia (R00221, EC 4.3.1.18). Catalysed by D-serine dehydratase: dsdA (HF677_000110).
* L-Serine => Phosphatidylserine. CDP-diacylglycerol + L-Serine <=> CMP + Phosphatidylserine (R01800, EC 2.7.8.8). Catalysed by CDP-diacylglycerol---serine O-phosphatidyltransferase: pssA (HF677_006125).
* L-Serine => L-Tryptophan. L-Serine + Indoleglycerol phosphate <=> L-Tryptophan + D-Glyceraldehyde 3-phosphate + H2O (R02722, EC 4.2.1.20). Catalysed by tryptophan synthase alpha chain: trpA (HF677_010925); tryptophan synthase beta chain: trpB (HF677_010930).
* D-Glycerate <=> Hydroxypyruvate. D-Glycerate + NAD+ <=> Hydroxypyruvate + NADH + H+ (R01388, EC 1.1.1.81). Catalysed by glyoxylate/hydroxypyruvate/2-ketogluconate reductase: ghrB (HF677_000810); glyoxylate/hydroxypyruvate reductase: ghrA (HF677_014795).
* D-Glycerate <=> Hydroxypyruvate. D-Glycerate + NADP+ <=> Hydroxypyruvate + NADPH + H+ (R01392, EC 1.1.1.79, 1.1.1.81). Catalysed by glyoxylate/hydroxypyruvate/2-ketogluconate reductase: ghrB; glyoxylate/hydroxypyruvate reductase: ghrA.
* D-Glycerate => 2-Phospho-D-glycerate. D-Glycerate + ATP <=> 2-Phospho-D-glycerate + ADP (R08572, EC 2.7.1.165). Catalysed by glycerate 2-kinase: garK (HF677_002755), HF677_004670.
* 2-Phospho-D-glycerate <=> 3-Phospho-D-glycerate (R01518, EC 5.4.2.11, 5.4.2.12). Catalysed by 2,3-bisphosphoglycerate-dependent phosphoglycerate mutase: gpmA (HF677_016050); 2,3-bisphosphoglycerate-independent phosphoglycerate mutase: gpmM (HF677_000565); 2,3-bisphosphoglycerate-dependent phosphoglycerate mutase: gpmB (HF677_020000).

[Compounds on the reference map, across all species]
CO2; Ammonia; Pyruvate; Glycine; Glyoxylate; L-Aspartate; L-Serine; L-Tryptophan; L-Cysteine; Tetrahydrofolate; 2-Oxobutanoate; Choline; 5,10-Methylenetetrahydrofolate; Hydroxypyruvate; L-Threonine; 3-Phospho-D-glycerate; Sarcosine; D-Glycerate; L-Homoserine; Creatine; 5-Aminolevulinate; L-Aspartate 4-semialdehyde; Methylglyoxal; Betaine aldehyde; Guanidinoacetate; 2-Phospho-D-glycerate; Betaine; D-Serine; 1,3-Diaminopropane; O-Phospho-L-serine; N,N-Dimethylglycine; O-Phospho-L-homoserine; [Protein]-S8-aminomethyldihydrolipoyllysine; Aminoacetone; Lipoylprotein; L-Cystathionine; Phosphatidylserine; Dihydrolipoylprotein; 4-Phospho-L-aspartate; (R)-1-Aminopropan-2-ol; 3-Phosphonooxypyruvate; L-2,4-Diaminobutanoate; L-2-Amino-3-oxobutanoic acid; L-Allothreonine; Ectoine; N(gamma)-Acetyldiaminobutyrate; 5-Hydroxyectoine; N(alpha)-Acetyl-L-2,4-diaminobutyrate

Name of this pathway: Glycine, serine and threonine metabolism - Citrobacter sp. TSA-1
KEGG pathway cib00260
Class: Metabolism > Amino acid metabolism

Serine is derived from 3-phospho-D-glycerate, an intermediate of glycolysis, and glycine is derived from serine. Threonine is an essential amino acid, which animals cannot synthesize. In bacteria and plants, threonine is derived from aspartate.

[Modules complete in this genome]
* Serine biosynthesis, glycerate-3P => serine (M00020)
* Threonine biosynthesis, aspartate => homoserine => threonine (M00018)
* Glycine cleavage system (M00621)

[Related pathways]
* Glycolysis / Gluconeogenesis; Citrate cycle (TCA cycle); Purine metabolism; Alanine, aspartate and glutamate metabolism; Cysteine and methionine metabolism; Valine, leucine and isoleucine biosynthesis; Lysine biosynthesis; Arginine and proline metabolism; Cyanoamino acid metabolism; D-Amino acid metabolism; Glycerophospholipid metabolism; Sphingolipid metabolism; Pyruvate metabolism; Glyoxylate and dicarboxylate metabolism; Propanoate metabolism; Methane metabolism; Porphyrin metabolism; Sulfur metabolism
